Organism: Phyllostachys edulis
Source: MapMan bin assignment (PLAZA 5.0)

Genes assigned to this bin (1):
- PH02Gene12026

MapMan bin: Protein homeostasis > protein quality control > smallHsp holdase chaperone activities > class-M-II protein
Identifier: 19.1.8.9
Parent bin: Protein homeostasis > protein quality control > smallHsp holdase chaperone activities
